One subsystem of EMBL GEMs Thioflexothrix psekupsii D3, a genome-scale metabolic model of Thioflexothrix psekupsii D3: 80 reactions and 49 genes.
The model file names no subsystems; reactions are grouped by the subsystem or pathway that their identifiers have in BiGG, VMH, KEGG or MetaCyc, so a group may be only a fragment of its pathway.

1. Adenylate kinase, EC 2.7.4.3
   AMP + ATP <-> 2 ADP  (cytosol)
   Genes: WP_086487578.1

2. Adentylate kinase (GTP), EC 2.7.4.4
   AMP + GTP <-> ADP + GDP  (cytosol)
   Genes: WP_086487578.1

3. Adenylate cyclase, EC 4.6.1.1
   ATP -> CAMP + Diphosphate  (cytosol)
   Genes: WP_086486732.1 or WP_086486872.1 or WP_086488226.1 or WP_086488455.1 or WP_086488982.1 or (WP_086487948.1 and WP_086488455.1)

4. 3',5'-cyclic-nucleotide phosphodiesterase, EC 3.1.4.53
   CAMP + H2O -> AMP + H+  (cytosol)
   Genes: WP_086488706.1

5. Ap4A synthetase, EC 2.7.7
   2 ATP + H+ -> P1,P4-Bis(5'-adenosyl) tetraphosphate + Diphosphate  (cytosol)
   Genes: WP_086487728.1

6. Ap4A hydrolase, EC 3.6.1.41
   P1,P4-Bis(5'-adenosyl) tetraphosphate + H2O -> 2 ADP + 2 H+  (cytosol)
   Genes: WP_086488429.1 or WP_086488438.1

7. ATP amine hydrolysis (spontaneous), EC 3.5.4.18
   ATP + H+ + H2O -> ITP + Ammonium  (cytosol)
   Genes: none (spontaneous)

8. Adentylate kinase (ITP)
   AMP + ITP <-> ADP + IDP  (cytosol)
   Genes: WP_086487578.1

9. Nucleoside triphosphate pyrophosphorylase (itp), EC 3.6.1.8
   H2O + ITP -> H+ + IMP + Diphosphate  (cytosol)
   Genes: WP_086486582.1 or WP_086486784.1

10. 5'-nucleotidase (IMP), EC 3.1.3.5
   H2O + IMP -> Inosine + Phosphate  (cytosol)
   Genes: WP_086488877.1 or WP_086489614.1

11. Purine-nucleoside phosphorylase (Inosine), EC 2.4.2.15
   Inosine + Phosphate <-> Hypoxanthine + Alpha-D-Ribose 1-phosphate  (cytosol)

12. Hypoxanthine phosphoribosyltransferase (Hypoxanthine), EC 2.4.2.8
   Hypoxanthine + 5-Phospho-alpha-D-ribose 1-diphosphate -> IMP + Diphosphate  (cytosol)
   Genes: WP_086487819.1

13. Purine-nucleoside phosphorylase (Deoxyinosine), EC 2.4.2.4
   Deoxyinosine + Phosphate <-> 2-Deoxy-D-ribose 1-phosphate + Hypoxanthine  (cytosol)

14. Purine-nucleoside phosphorylase (Deoxyadenosine), EC 2.4.2.1
   Deoxyadenosine + Phosphate <-> 2-Deoxy-D-ribose 1-phosphate + Adenine  (cytosol)

15. Purine-nucleoside phosphorylase (Adenosine), EC 2.4.2.1
   Adenosine + Phosphate <-> Adenine + Alpha-D-Ribose 1-phosphate  (cytosol)

16. Purine-nucleoside phosphorylase (Guanosine), EC 2.4.2.15
   Guanosine + Phosphate <-> Guanine + Alpha-D-Ribose 1-phosphate  (cytosol)

17. Guanine phosphoribosyltransferase, EC 2.4.2.8
   Guanine + 5-Phospho-alpha-D-ribose 1-diphosphate -> GMP + Diphosphate  (cytosol)
   Genes: WP_086487819.1

18. Guanylate kinase (GMP:ATP), EC 2.7.4.8
   ATP + GMP <-> ADP + GDP  (cytosol)
   Genes: WP_086488007.1

19. 5'-nucleotidase (GMP), EC 3.1.3.5
   GMP + H2O -> Guanosine + Phosphate  (cytosol)
   Genes: WP_086487468.1 or WP_086488877.1 or WP_086489614.1

20. Pyrimidine-nucleoside phosphorylase (uracil), EC 2.4.2.3
   Phosphate + Uridine <-> Alpha-D-Ribose 1-phosphate + Uracil  (cytosol)

21. Uracil phosphoribosyltransferase, EC 2.4.2.9
   5-Phospho-alpha-D-ribose 1-diphosphate + Uracil -> Diphosphate + UMP  (cytosol)
   Genes: WP_086488676.1

22. 5'-nucleotidase (UMP), EC 3.1.3.5
   H2O + UMP -> Phosphate + Uridine  (cytosol)
   Genes: WP_086486785.1 or WP_086487468.1 or WP_086488877.1 or WP_086489614.1

23. UMP kinase, EC 2.7.4.4
   ATP + UMP <-> ADP + UDP  (cytosol)
   Genes: WP_086487331.1 or WP_086487772.1

24. Cytosine deaminase, EC 3.5.4.1
   Cytosine + H+ + H2O -> Ammonium + Uracil  (cytosol)
   Genes: WP_086487236.1

25. Cytidylate kinase (CMP), EC 2.7.4.25
   ATP + CMP <-> ADP + CDP  (cytosol)
   Genes: WP_086487772.1

26. Nucleoside-diphosphate kinase (ATP:CDP), EC 2.7.4.6
   ATP + CDP <-> ADP + CTP  (cytosol)
   Genes: WP_086487578.1 or WP_086489091.1

27. Nucleoside triphosphate pyrophosphorylase (ctp), EC 3.6.1.8
   CTP + H2O -> CMP + H+ + Diphosphate  (cytosol)
   Genes: WP_086486784.1 or WP_086488587.1

28. Ribonucleoside triphosphate reductase  CTP, EC 1.17.4.2
   CTP + Reduced thioredoxin -> DCTP + H2O + Oxidized thioredoxin  (cytosol)
   Genes: WP_086487020.1

29. DCTP deaminase, EC 3.5.4.13
   DCTP + H+ + H2O -> DUTP + Ammonium  (cytosol)
   Genes: WP_086489734.1

30. DUTP diphosphatase, EC 3.6.1.23
   DUTP + H2O -> DUMP + H+ + Diphosphate  (cytosol)
   Genes: WP_086486784.1 or WP_086486904.1

31. 5'-nucleotidase (dUMP), EC 3.1.3.89
   DUMP + H2O -> Deoxyuridine + Phosphate  (cytosol)
   Genes: WP_086486785.1 or WP_086487468.1 or WP_086488877.1 or WP_086489614.1

32. Deoxyuridine kinase (ATP:Deoxyuridine), EC 2.7.1.21
   ATP + Deoxyuridine -> ADP + DUMP + H+  (cytosol)

33. Thymidylate synthase, EC 2.1.1.45
   DUMP + 5,10-Methylenetetrahydrofolate -> 7,8-Dihydrofolate + DTMP  (cytosol)
   Genes: WP_086488599.1

34. DTMP kinase, EC 2.7.4.9
   ATP + DTMP <-> ADP + DTDP  (cytosol)

35. Nucleoside-diphosphate kinase (ATP:dTDP), EC 2.7.4.6
   ATP + DTDP <-> ADP + DTTP  (cytosol)
   Genes: WP_086487578.1 or WP_086489091.1

36. Nucleoside triphosphate pyrophosphorylase (dttp), EC 3.6.1.19
   DTTP + H2O -> DTMP + H+ + Diphosphate  (cytosol)
   Genes: WP_086486784.1

37. 5'-nucleotidase (dTMP), EC 3.1.3.89
   DTMP + H2O -> Phosphate + Thymidine  (cytosol)
   Genes: WP_086486785.1 or WP_086487468.1 or WP_086488877.1 or WP_086489614.1

38. Thymidine kinase (ATP:thymidine), EC 2.7.1.21
   ATP + Thymidine -> ADP + DTMP + H+  (cytosol)

39. Uridylate kinase (dUMP), EC 2.7.4.9
   ATP + DUMP <-> ADP + DUDP  (cytosol)
   Genes: WP_086487331.1

40. Nucleoside-diphosphate kinase (ATP:dUDP), EC 2.7.4.6
   ATP + DUDP <-> ADP + DUTP  (cytosol)
   Genes: WP_086487578.1 or WP_086489091.1

41. Nucleoside-diphosphate kinase (ATP:dCDP), EC 2.7.4.6
   ATP + DCDP <-> ADP + DCTP  (cytosol)
   Genes: WP_086487578.1 or WP_086489091.1

42. Nucleoside triphosphate pyrophosphorylase (dctp), EC 3.6.1.65
   DCTP + H2O -> DCMP + H+ + Diphosphate  (cytosol)
   Genes: WP_086486784.1 or WP_086488587.1

43. Cytidylate kinase (dCMP), EC 2.7.4.25
   ATP + DCMP <-> ADP + DCDP  (cytosol)
   Genes: WP_086487772.1

44. 5'-nucleotidase (dCMP), EC 3.1.3.89
   DCMP + H2O -> Deoxycytidine + Phosphate  (cytosol)
   Genes: WP_086487468.1 or WP_086488877.1 or WP_086489614.1

45. Ribonucleoside-diphosphate reductase (CDP), EC 1.17.4.1
   CDP + Reduced thioredoxin -> DCDP + H2O + Oxidized thioredoxin  (cytosol)
   Genes: WP_086487020.1 or WP_086489267.1 or (WP_086487990.1 and WP_086489311.1)

46. Diguanylate cyclase
   2 GTP -> 2 Diphosphate + Cyclic diguanosine monophosphate  (cytosol)
   Genes: WP_086486797.1 or WP_086487077.1 or WP_086487166.1 or WP_086487807.1 or WP_086487894.1 or WP_086488729.1 or WP_086489051.1 or WP_086489463.1 or WP_086489503.1 or WP_086489588.1 or WP_086489641.1

47. GTP diphosphohydrolase, EC 3.6.1.5
   GTP + 2 H2O -> GMP + 2 H+ + 2 Phosphate  (cytosol)
   Genes: WP_086486749.1

48. GTP amine hydrolysis (spontaneous)
   GTP + H+ + H2O -> Ammonium + XTP  (cytosol)
   Genes: none (spontaneous)

49. Nucleoside triphosphate pyrophosphorylase (xtp), EC 3.6.1.66
   H2O + XTP -> H+ + Diphosphate + Xanthosine 5'-phosphate  (cytosol)
   Genes: WP_086486582.1

50. 5'-nucleotidase (XMP), EC 3.1.3.5
   H2O + Xanthosine 5'-phosphate -> Phosphate + Xanthosine  (cytosol)
   Genes: WP_086487468.1 or WP_086488877.1 or WP_086489614.1

51. Linear diguanylate phosphodiesterase
   H2O + 5-Phosphoguanylyl(3->5)guanosine -> 2 GMP + H+  (cytosol)

52. Nucleoside-diphosphate kinase (ATP:GDP), EC 2.7.4.6
   ATP + GDP <-> ADP + GTP  (cytosol)
   Genes: WP_086487578.1 or WP_086489091.1

53. Nucleoside-diphosphate kinase (ATP:UDP), EC 2.7.4.6
   ATP + UDP <-> ADP + UTP  (cytosol)
   Genes: WP_086487578.1 or WP_086489091.1

54. Nucleoside triphosphate pyrophosphorylase (utp), EC 3.6.1.8
   H2O + UTP -> H+ + Diphosphate + UMP  (cytosol)
   Genes: WP_086486784.1

55. Ribonucleoside triphosphate reductase  UTP, EC 1.17.4.2
   Reduced thioredoxin + UTP -> DUTP + H2O + Oxidized thioredoxin  (cytosol)
   Genes: WP_086487020.1

56. Nicotinate-nucleotide adenylyltransferase, EC 2.7.7.18
   ATP + H+ + Nicotinate D-ribonucleotide <-> Deamino-NAD+ + Diphosphate  (cytosol)
   Genes: WP_086488373.1

57. 5'-nucleotidase (UMP), EC 3.1.3.5
   H2O + UMP -> Phosphate + Uridine  (periplasm)
   Genes: WP_086488877.1

58. 5'-nucleotidase (CMP), EC 3.1.3.91
   CMP + H2O -> Cytidine + Phosphate  (cytosol)
   Genes: WP_086487468.1 or WP_086488877.1 or WP_086489614.1

59. ATP:cytidine 5'-phosphotransferase, EC 2.7.1.48
   ATP + Cytidine -> ADP + CMP + H+  (cytosol)

60. 5'-nucleotidase (AMP), EC 3.1.3.5
   AMP + H2O -> Adenosine + Phosphate  (cytosol)
   Genes: WP_086487468.1 or WP_086488877.1 or WP_086489614.1

61. Adenosine kinase, EC 2.7.1.74
   Adenosine + ATP -> ADP + AMP + H+  (cytosol)
   Genes: WP_086487578.1 or WP_086489568.1

62. Nucleoside triphosphate pyrophosphorylase (gtp), EC 3.6.1.8
   GTP + H2O -> GMP + H+ + Diphosphate  (cytosol)
   Genes: WP_086486784.1 or WP_086488118.1

63. Nucleoside triphosphate pyrophosphorylase (atp), EC 3.6.1.8
   ATP + H2O -> AMP + H+ + Diphosphate  (cytosol)
   Genes: WP_086486784.1

64. Ribonucleoside-diphosphate reductase (ADP), EC 1.17.4.1
   ADP + Reduced thioredoxin -> DADP + H2O + Oxidized thioredoxin  (cytosol)
   Genes: WP_086487020.1 or WP_086489267.1 or (WP_086487990.1 and WP_086489311.1)

65. Deoxyadenylate kinase, EC 2.7.4.3
   ATP + DAMP <-> ADP + DADP  (cytosol)
   Genes: WP_086487418.1 or WP_086487578.1

66. Nucleoside-diphosphate kinase (ATP:dADP), EC 2.7.4.6
   ATP + DADP <-> ADP + DATP  (cytosol)
   Genes: WP_086487578.1 or WP_086489091.1

67. DATP amine hydrolysis (spontaneous)
   DATP + H+ + H2O -> DITP + Ammonium  (cytosol)
   Genes: none (spontaneous)

68. Nucleoside triphosphate pyrophosphorylase (ditp), EC 3.6.1.66
   DITP + H2O -> DIMP + H+ + Diphosphate  (cytosol)
   Genes: WP_086486582.1 or WP_086486784.1

69. 5'-nucleotidase (dIMP)
   DIMP + H2O -> Deoxyinosine + Phosphate  (cytosol)
   Genes: WP_086489614.1

70. Nucleoside triphosphate pyrophosphorylase (datp), EC 3.6.1.19
   DATP + H2O -> DAMP + H+ + Diphosphate  (cytosol)
   Genes: WP_086486784.1

71. 5'-nucleotidase (dAMP), EC 3.1.3.89
   DAMP + H2O -> Deoxyadenosine + Phosphate  (cytosol)
   Genes: WP_086487468.1 or WP_086488877.1 or WP_086489614.1

72. Ribonucleoside-diphosphate reductase (GDP), EC 1.17.4.1
   GDP + Reduced thioredoxin -> DGDP + H2O + Oxidized thioredoxin  (cytosol)
   Genes: WP_086487020.1 or WP_086489267.1 or (WP_086487990.1 and WP_086489311.1)

73. Deoxyguanylate kinase (dGMP:ATP), EC 2.7.4.8
   ATP + DGMP <-> ADP + DGDP  (cytosol)
   Genes: WP_086488007.1

74. Nucleoside-diphosphate kinase (ATP:dGDP), EC 2.7.4.6
   ATP + DGDP <-> ADP + DGTP  (cytosol)
   Genes: WP_086487578.1 or WP_086489091.1

75. Nucleoside triphosphate pyrophosphorylase (dgtp), EC 3.6.1.19
   DGTP + H2O -> DGMP + H+ + Diphosphate  (cytosol)
   Genes: WP_086486784.1 or WP_086488118.1

76. 5'-nucleotidase (dGMP), EC 3.1.3.89
   DGMP + H2O -> Deoxyguanosine + Phosphate  (cytosol)
   Genes: WP_086487468.1 or WP_086488877.1 or WP_086489614.1

77. Nucleoside triphosphate tripolyhydrolase, EC 3.1.5.1
   DGTP + H2O -> Deoxyguanosine + Inorganic triphosphate  (cytosol)
   Genes: WP_086489418.1

78. Ribonucleoside-diphosphate reductase (UDP), EC 1.17.4.1
   Reduced thioredoxin + UDP -> DUDP + H2O + Oxidized thioredoxin  (cytosol)
   Genes: WP_086487020.1 or WP_086489267.1 or (WP_086487990.1 and WP_086489311.1)

79. Ribonucleoside triphosphate reductase  ATP, EC 1.17.4.2
   ATP + Reduced thioredoxin -> DATP + H2O + Oxidized thioredoxin  (cytosol)
   Genes: WP_086487020.1

80. Ribonucleoside triphosphate reductase  GTP, EC 1.17.4.2
   GTP + Reduced thioredoxin -> DGTP + H2O + Oxidized thioredoxin  (cytosol)
   Genes: WP_086487020.1

Subsystem: Nucleotide Salvage Pathway